Protein modification > lipidation > Cys-linked S-acylation > group-B protein S-acyltransferase activities > protein S-acyltransferase (PAT11)
Cucumis sativus, MapMan bin assignment (MapMan store resource 536)

Identifier: 18.3.3.2.1
Parent bin: Protein modification > lipidation > Cys-linked S-acylation > group-B protein S-acyltransferase activities

Genes assigned to this bin (1):
- csav3_3g031490
